One subsystem of EMBL GEMs Lactobacillus bifermentans DSM 20003, a genome-scale metabolic model of Lactobacillus bifermentans DSM 20003: 20 reactions and 22 genes.
The model file names no subsystems; reactions are grouped by the subsystem or pathway that their identifiers have in BiGG, VMH, KEGG or MetaCyc, so a group may be only a fragment of its pathway.

1. Alcohol dehydrogenase (ethanol, NADP), EC 1.1.1.1, 1.1.1.184, 1.1.1.2
   Ethanol + NADP+ <-> Acetaldehyde + H+ + NADPH  (cytosol)
   Genes: WP_057904064.1

2. Enolase, EC 4.2.1.11
   D-Glycerate 2-phosphate <-> H2O + Phosphoenolpyruvate  (cytosol)
   Genes: WP_057905856.1

3. Pyruvate kinase, EC 2.7.1.40
   ADP + H+ + Phosphoenolpyruvate -> ATP + Pyruvate  (cytosol)
   Genes: WP_057905215.1

4. L-lactate dehydrogenase, EC 1.1.1.27
   L-Lactate + NAD+ <-> H+ + NADH + Pyruvate  (cytosol)
   Genes: WP_057903629.1

5. Pyruvate-ferredoxin oxidoreductase, EC 1.2.7.1, 1.2.7.11
   CoA + Pyruvate + 2 Oxidized ferredoxin -> Acetyl-CoA + CO2 + H+ + 2 Reduced ferredoxin  (cytosol)

6. Phosphoenolpyruvate synthase, EC 2.7.9.2
   ATP + H2O + Pyruvate -> AMP + 2 H+ + Phosphoenolpyruvate + Phosphate  (cytosol)
   Genes: WP_057905326.1

7. Phosphoglycerate mutase, EC 5.4.2.12
   D-Glycerate 2-phosphate <-> 3-Phospho-D-glycerate  (cytosol)
   Genes: WP_057904522.1 or WP_057904798.1 or WP_057905259.1 or WP_057905510.1

8. Phosphoglycerate kinase, EC 2.7.2.3
   3-Phospho-D-glycerate + ATP <-> 3-Phospho-D-glyceroyl phosphate + ADP  (cytosol)
   Genes: WP_057903104.1

9. Glyceraldehyde-3-phosphate dehydrogenase, EC 1.2.1.59
   Glyceraldehyde 3-phosphate + NAD+ + Phosphate <-> 3-Phospho-D-glyceroyl phosphate + H+ + NADH  (cytosol)
   Genes: WP_057903103.1

10. Fructose 6-phosphate aldolase, EC 4.1.2
   D-Fructose 6-phosphate <-> Dihydroxyacetone + Glyceraldehyde 3-phosphate  (cytosol)

11. Fructose-bisphosphate aldolase, EC 4.1.2.13
   D-Fructose 1,6-bisphosphate <-> Dihydroxyacetone phosphate + Glyceraldehyde 3-phosphate  (cytosol)
   Genes: WP_057904424.1

12. Triose-phosphate isomerase, EC 5.3.1.1
   Dihydroxyacetone phosphate <-> Glyceraldehyde 3-phosphate  (cytosol)
   Genes: WP_057903105.1

13. Fructose-bisphosphatase, EC 3.1.3.11
   D-Fructose 1,6-bisphosphate + H2O -> D-Fructose 6-phosphate + Phosphate  (cytosol)
   Genes: WP_057904935.1

14. Phosphofructokinase, EC 2.7.1.11
   ATP + D-Fructose 6-phosphate -> ADP + D-Fructose 1,6-bisphosphate + H+  (cytosol)
   Genes: WP_057905214.1

15. Glucose-6-phosphate isomerase, EC 5.3.1.9
   D-Glucose 6-phosphate <-> D-Fructose 6-phosphate  (cytosol)
   Genes: WP_057904425.1

16. Glucose-6-phosphate phosphatase, EC 3.1.3.9
   D-Glucose 6-phosphate + H2O -> D-Glucose + Phosphate  (cytosol)
   Genes: WP_057904236.1 or WP_057905809.1

17. Hexokinase (D-glucose:ATP), EC 2.7.1.2
   ATP + D-Glucose -> ADP + D-Glucose 6-phosphate + H+  (cytosol)
   Genes: WP_057903300.1 or WP_057903904.1

18. Glycogen phosphorylase
   Glycogen + Phosphate -> D-Glucose 1-phosphate  (cytosol)

19. Glucose-1-phosphate adenylyltransferase, EC 2.7.7.27
   ATP + D-Glucose 1-phosphate + H+ -> ADPglucose + Diphosphate  (cytosol)
   Genes: WP_057903729.1

20. Glycogen synthase (ADPGlc), EC 2.4.1.21
   ADPglucose -> ADP + Glycogen + H+  (cytosol)
   Genes: WP_057905360.1

Genes: WP_057904064.1, WP_057905856.1, WP_057904424.1, WP_057904935.1, WP_057904236.1, WP_057905809.1, WP_057903103.1, WP_057905360.1, WP_057903729.1, WP_057903300.1, WP_057903904.1, WP_057903629.1, WP_057905214.1, WP_057904425.1, WP_057903104.1, WP_057904522.1, WP_057904798.1, WP_057905259.1, WP_057905510.1, WP_057905326.1, WP_057905215.1, WP_057903105.1

Subsystem: Glycolysis / Gluconeogenesis